A KEGG organism pathway
Organism: Halomonas qaidamensis (Prokaryotes > Bacteria > other Gammaproteobacteria > Halomonas)
Projected from a reference pathway through KEGG orthologs, so not all of it need apply to this organism.

Reaction sequence 1:
1. D-Fructose 6-phosphate + D-Glyceraldehyde 3-phosphate <=> D-Erythrose 4-phosphate + D-Xylulose 5-phosphate (R01067, EC 2.2.1.1). Catalysed by transketolase: tkt (K1Y77_00265).
2. D-Erythrose 4-phosphate + D-Fructose 6-phosphate <=> Sedoheptulose 7-phosphate + D-Glyceraldehyde 3-phosphate. Sedoheptulose 7-phosphate + D-Glyceraldehyde 3-phosphate <=> D-Erythrose 4-phosphate + D-Fructose 6-phosphate (R08575, EC 2.2.1.2). Catalysed by transaldolase: tal (K1Y77_05950).
3. Sedoheptulose 7-phosphate + D-Glyceraldehyde 3-phosphate <=> D-Ribose 5-phosphate + D-Xylulose 5-phosphate (R01641, EC 2.2.1.1). Catalysed by transketolase: tkt.
4. D-Xylulose 5-phosphate <=> D-Ribulose 5-phosphate. D-Ribulose 5-phosphate <=> D-Xylulose 5-phosphate (R01529, EC 5.1.3.1). Catalysed by ribulose-phosphate 3-epimerase: rpe (K1Y77_05660).
5. D-Ribulose 5-phosphate <=> D-Ribose 5-phosphate. D-Ribose 5-phosphate <=> D-Ribulose 5-phosphate (R01056, EC 5.3.1.6). Catalysed by ribose 5-phosphate isomerase A: rpiA (K1Y77_00090).

Reaction sequence 2:
1. beta-D-Glucose 6-phosphate => D-Glucono-1,5-lactone 6-phosphate. beta-D-Glucose 6-phosphate + NADP+ <=> D-Glucono-1,5-lactone 6-phosphate + NADPH + H+ (R02736, EC 1.1.1.363, 1.1.1.49). Catalysed by glucose-6-phosphate 1-dehydrogenase: zwf (K1Y77_06620).
2. D-Glucono-1,5-lactone 6-phosphate => 6-Phospho-D-gluconate. D-Glucono-1,5-lactone 6-phosphate + H2O <=> 6-Phospho-D-gluconate (R02035, EC 3.1.1.31). Catalysed by 6-phosphogluconolactonase: pgl (K1Y77_06625).
3. 6-Phospho-D-gluconate => 2-Dehydro-3-deoxy-6-phospho-D-gluconate. 6-Phospho-D-gluconate <=> 2-Dehydro-3-deoxy-6-phospho-D-gluconate + H2O (R02036, EC 4.2.1.12). Catalysed by phosphogluconate dehydratase: edd (K1Y77_06655).
4. 2-Dehydro-3-deoxy-6-phospho-D-gluconate <=> D-Glyceraldehyde 3-phosphate + Pyruvate (R05605, EC 4.1.2.14). Catalysed by 2-dehydro-3-deoxyphosphogluconate aldolase / (4S)-4-hydroxy-2-oxoglutarate aldolase: K1Y77_06630.

Reaction sequence 3 (genes listed for only part of it):
1. beta-D-Glucose 6-phosphate => D-Glucono-1,5-lactone 6-phosphate. Reaction R02736 (zwf), as in step 1 of reaction sequence 2. Alternatively: beta-D-Glucose 6-phosphate + NAD+ <=> D-Glucono-1,5-lactone 6-phosphate + NADH + H+ (R10907, EC 1.1.1.363). Catalysed by glucose-6-phosphate 1-dehydrogenase: zwf.
2. D-Glucono-1,5-lactone 6-phosphate => 6-Phospho-D-gluconate. Reaction R02035 (pgl), as in step 2 of reaction sequence 2.
3. 6-Phospho-D-gluconate => D-Ribulose 5-phosphate. Reaction R01528 or R10221. No gene is listed for this step.
4. D-Ribulose 5-phosphate <=> D-Xylulose 5-phosphate. Reaction R01529 (rpe), as in step 4 of reaction sequence 1.
5. From the product of step 3: D-Ribulose 5-phosphate <=> D-Ribose 5-phosphate. Reaction R01056 (rpiA), as in step 5 of reaction sequence 1.
6. D-Ribose 5-phosphate + D-Xylulose 5-phosphate <=> Sedoheptulose 7-phosphate + D-Glyceraldehyde 3-phosphate. Reaction R01641 (tkt), as in step 3 of reaction sequence 1.
7. Sedoheptulose 7-phosphate + D-Glyceraldehyde 3-phosphate <=> D-Erythrose 4-phosphate + D-Fructose 6-phosphate. Reaction R08575 (tal), as in step 2 of reaction sequence 1.
8. D-Erythrose 4-phosphate + D-Xylulose 5-phosphate <=> D-Fructose 6-phosphate + D-Glyceraldehyde 3-phosphate. Reaction R01067 (tkt), as in step 1 of reaction sequence 1.
9. D-Fructose 6-phosphate <=> alpha-D-Glucose 6-phosphate. alpha-D-Glucose 6-phosphate <=> D-Fructose 6-phosphate (R13199, EC 5.3.1.9). Catalysed by glucose-6-phosphate isomerase: pgi (K1Y77_06460), pgi (K1Y77_10590), pgi (K1Y77_11075).
10. alpha-D-Glucose 6-phosphate <=> beta-D-Glucose 6-phosphate (R02739, EC 5.3.1.9). Catalysed by glucose-6-phosphate isomerase: pgi.

Reaction sequence 4 (genes listed for only part of it):
1. D-Ribulose 5-phosphate + Formaldehyde <=> D-arabino-Hex-3-ulose 6-phosphate. Reaction R05338. No gene is listed for this step.
2. D-arabino-Hex-3-ulose 6-phosphate <=> D-Fructose 6-phosphate. Reaction R05339. No gene is listed for this step.
3. D-Fructose 6-phosphate => D-Fructose 1,6-bisphosphate. ATP + D-Fructose 6-phosphate <=> ADP + D-Fructose 1,6-bisphosphate (R00756, EC 2.7.1.11). Catalysed by ATP-dependent phosphofructokinase / diphosphate-dependent phosphofructokinase: K1Y77_09100.
4. D-Fructose 1,6-bisphosphate <=> D-Glyceraldehyde 3-phosphate. D-Fructose 1,6-bisphosphate <=> Glycerone phosphate + D-Glyceraldehyde 3-phosphate (R01068, EC 4.1.2.13). Catalysed by fructose-bisphosphate aldolase, class II: fba (K1Y77_00240).

Further reactions:
* D-Ribose 5-phosphate <=> 5-Phospho-alpha-D-ribose 1-diphosphate. ATP + D-Ribose 5-phosphate <=> AMP + 5-Phospho-alpha-D-ribose 1-diphosphate (R01049, EC 2.7.6.1). Catalysed by ribose-phosphate pyrophosphokinase: K1Y77_05475.
* D-Fructose 6-phosphate <=> D-Fructose 1,6-bisphosphate. Diphosphate + D-Fructose 6-phosphate <=> Orthophosphate + D-Fructose 1,6-bisphosphate (R00764, EC 2.7.1.90). Catalysed by ATP-dependent phosphofructokinase / diphosphate-dependent phosphofructokinase: K1Y77_09100.
* alpha-D-Glucose 6-phosphate <=> beta-D-Fructose 6-phosphate (R02740, EC 5.3.1.9). Catalysed by glucose-6-phosphate isomerase: pgi.
* D-Gluconic acid => 6-Phospho-D-gluconate. ATP + D-Gluconic acid <=> ADP + 6-Phospho-D-gluconate (R01737, EC 2.7.1.12). Catalysed by gluconokinase: K1Y77_04630.
* D-Glycerate => 2-Phospho-D-glycerate. D-Glycerate + ATP <=> 2-Phospho-D-glycerate + ADP (R08572, EC 2.7.1.165). Catalysed by glycerate 2-kinase: K1Y77_06430.
* alpha-D-Ribose 1-phosphate <=> D-Ribose 5-phosphate (R01057, EC 5.4.2.2, 5.4.2.7). Catalysed by phosphoglucomutase: pgm (K1Y77_11080); phosphopentomutase: K1Y77_04305; phosphomannomutase / phosphoglucomutase: K1Y77_02280.
* 2-Deoxy-D-ribose 1-phosphate <=> 2-Deoxy-D-ribose 5-phosphate (R02749, EC 5.4.2.7). Catalysed by phosphopentomutase: K1Y77_04305.
* 2-Deoxy-D-ribose 5-phosphate <=> D-Glyceraldehyde 3-phosphate. 2-Deoxy-D-ribose 5-phosphate <=> D-Glyceraldehyde 3-phosphate + Acetaldehyde (R01066, EC 4.1.2.4). Catalysed by deoxyribose-phosphate aldolase: deoC (K1Y77_04315).
* D-Glucose => D-Glucono-1,5-lactone. D-Glucose + Ubiquinone <=> D-Glucono-1,5-lactone + Ubiquinol (R06620, EC 1.1.5.2). Catalysed by quinoprotein glucose dehydrogenase: K1Y77_03925.

This pathway is Pentose phosphate pathway - Halomonas qaidamensis.
KEGG pathway hqd00030
Class: Metabolism > Carbohydrate metabolism

Modules complete in this genome:
* PRPP biosynthesis, ribose-5P => PRPP (M00005)
* Pentose phosphate pathway, non-oxidative phase, fructose-6P => ribose-5P (M00007)
* Entner-Doudoroff pathway, glucose-6P => glyceraldehyde-3P + pyruvate (M00008)
